Myo-inositol biosynthesis in Postia placenta MAD-698-R-SB12

Class: Polyol metabolism. Proteins placed by automatic annotation (unreviewed entries).

Sub-pathway: myo-inositol from D-glucose 6-phosphate
Step 1 of 2: inositol-3-phosphate synthase (EC 5.5.1.4). Genes: POSPLADRAFT_1181772 (A0A1X6MZQ4)
  D-glucose 6-phosphate = 1D-myo-inositol 3-phosphate [RHEA:10716]
Step 2 of 2: inositol-phosphate phosphatase (EC 3.1.3.25). Genes: POSPLADRAFT_1042399 (A0A1X6NET0)
  a myo-inositol phosphate + H2O = myo-inositol + phosphate [RHEA:24056]
